Two-component system - Borrelia coriaceae
KEGG pathway bcoi02020
Organism: Borrelia coriaceae (Prokaryotes > Bacteria > Spirochaetota > Borrelia)
The steps and any description are KEGG's general ones. This genome's genes are matched to them by orthology.
Only part of this genome's gene assignments is listed here.
Class: Environmental Information Processing > Signal transduction

## Interactions and regulation (reference wiring, genes placed by orthology)
Key: -> activation, -| inhibition, => induced expression, =| repressed expression, --- binding, -+- dissociation, ..> indirect effect, -/- lost interaction, ... state change.
the complex of bcCo53_000669 [cheA] + bcCo53_000576 [mcp]/bcCo53_000592 [mcp]/bcCo53_000680 [mcp] -> bcCo53_000404 [cheB]/bcCo53_000567 [cheB] (phosphorylation)
bcCo53_000404 [cheB]/bcCo53_000567 [cheB] -| bcCo53_000576 [mcp]/bcCo53_000592 [mcp]/bcCo53_000680 [mcp] (demethylation)
bcCo53_000403 [cheR] -> bcCo53_000576 [mcp]/bcCo53_000592 [mcp]/bcCo53_000680 [mcp] (methylation)

## Genes
bcCo53_000403: protein-glutamate O-methyltransferase CheR [K00575; EC 2.1.1.80]
bcCo53_000107: thiolase family protein [K00626; EC 2.3.1.9]
dnaA (bcCo53_000430): chromosomal replication initiator protein [K02313]
bcCo53_000409: transporter substrate-binding domain-containing protein [K02489; EC 2.7.13.3]
rpoN (bcCo53_000445): RNA polymerase sigma-54 factor [K03092]
bcCo53_000576: methyl-accepting chemotaxis protein [K03406]
bcCo53_000592: methyl-accepting chemotaxis protein [K03406]
bcCo53_000680: methyl-accepting chemotaxis protein [K03406]
bcCo53_000669: chemotaxis protein CheA [K03407; EC 2.7.13.3]
bcCo53_000404: chemotaxis protein CheB [K03412; EC 3.1.1.61, 3.5.1.44]
bcCo53_000567: chemotaxis protein CheB [K03412; EC 3.1.1.61, 3.5.1.44]
csrA (bcCo53_000177): carbon storage regulator [K03563]
bcCo53_000580: M15 family metallopeptidase [K07260; EC 3.4.17.14]
